# Photosynthesis > photophosphorylation > photosystem II > assembly > assembly factor (LPA2)

Organism: Physcomitrium patens
Source: MapMan bin assignment (MapMan store resource 542)

Genes assigned to this bin (1):
- pp3c26_11240v3.1

Identifier: 1.1.1.3.2
Parent bin: Photosynthesis > photophosphorylation > photosystem II > assembly
